# RNA processing > RNA modification > tRNA methylation > TRM6-TRM61 tRNA adenosine-methyltransferase complex

Organism: Vaccinium macrocarpon
Source: MapMan bin assignment (PLAZA 5.0)

RNA processing > RNA modification > tRNA methylation > TRM6-TRM61 tRNA adenosine-methyltransferase complex > component TRM61 (1):
- vmacro18265

RNA processing > RNA modification > tRNA methylation > TRM6-TRM61 tRNA adenosine-methyltransferase complex > component TRM6 (1):
vmacro21722

Identifier: 16.5.7.1
Parent bin: RNA processing > RNA modification > tRNA methylation
Child terms with annotated genes: RNA processing > RNA modification > tRNA methylation > TRM6-TRM61 tRNA adenosine-methyltransferase complex > component TRM61 (1); RNA processing > RNA modification > tRNA methylation > TRM6-TRM61 tRNA adenosine-methyltransferase complex > component TRM6 (1)
